Tryptophan metabolism - Caenorhabditis remanei (nematode)
KEGG pathway crq00380
Organism: Caenorhabditis remanei (nematode) (Eukaryotes > Animals > other Ecdysozoa > Nematodes)
Genes are placed on KEGG's reference pathway by orthology. The organism may not use every step.
Class: Metabolism > Amino acid metabolism

## Tryptophan metabolism, tryptophan => kynurenine => 2-aminomuconate (module M00038, complete in this genome)
1) L-Tryptophan => L-Formylkynurenine. L-Tryptophan + Oxygen <=> L-Formylkynurenine (R00678, EC 1.13.11.11). Catalysed by tryptophan 2,3-dioxygenase: GCK72_010661.
2) L-Formylkynurenine => L-Kynurenine. L-Formylkynurenine + H2O <=> Formate + L-Kynurenine (R01959, EC 3.5.1.9). Catalysed by arylformamidase: GCK72_013896.
3) L-Kynurenine => 3-Hydroxy-L-kynurenine. L-Kynurenine + Oxygen + NADPH + H+ <=> 3-Hydroxy-L-kynurenine + NADP+ + H2O (R01960, EC 1.14.13.9). Catalysed by kynurenine 3-monooxygenase: GCK72_018177.
4) 3-Hydroxy-L-kynurenine => 3-Hydroxyanthranilate. 3-Hydroxy-L-kynurenine + H2O <=> 3-Hydroxyanthranilate + L-Alanine (R02668, EC 3.7.1.3). Catalysed by kynureninase: GCK72_024520.
5) 3-Hydroxyanthranilate => 2-Amino-3-carboxymuconate semialdehyde. 3-Hydroxyanthranilate + Oxygen <=> 2-Amino-3-carboxymuconate semialdehyde (R02665, EC 1.13.11.6). Catalysed by 3-hydroxyanthranilate 3,4-dioxygenase: GCK72_017104.
6) 2-Amino-3-carboxymuconate semialdehyde => 2-Aminomuconate semialdehyde. 2-Amino-3-carboxymuconate semialdehyde <=> 2-Aminomuconate semialdehyde + CO2 (R04323, EC 4.1.1.45). Catalysed by aminocarboxymuconate-semialdehyde decarboxylase: GCK72_011609.
7) 2-Aminomuconate semialdehyde => 2-Aminomuconate. 2-Aminomuconate semialdehyde + NAD+ + H2O <=> 2-Aminomuconate + H+ + NADH (R03889, EC 1.2.1.32). Catalysed by aminomuconate-semialdehyde dehydrogenase: GCK72_024712.

## Melatonin biosynthesis, animals, tryptophan => serotonin => melatonin (module M00037, partly present)
1) L-Tryptophan => 5-Hydroxy-L-tryptophan. Tetrahydrobiopterin + L-Tryptophan + Oxygen <=> 5-Hydroxy-L-tryptophan + Dihydrobiopterin + H2O (R01814, EC 1.14.16.4). Catalysed by tryptophan 5-monooxygenase: GCK72_006546.
2) 5-Hydroxy-L-tryptophan => Serotonin. 5-Hydroxy-L-tryptophan <=> Serotonin + CO2 (R02701, EC 4.1.1.28). Catalysed by aromatic-L-amino-acid/L-tryptophan decarboxylase: GCK72_006042, GCK72_010581, GCK72_010582.
3) Serotonin => N-Acetylserotonin. Reaction R02911. No gene is listed for this step.
4) N-Acetylserotonin => Melatonin. Reaction R03130. No gene is listed for this step.

## Further reactions
L-Tryptophan => Tryptamine. L-Tryptophan <=> Tryptamine + CO2 (R00685, EC 4.1.1.105, 4.1.1.28). Catalysed by aromatic-L-amino-acid/L-tryptophan decarboxylase: GCK72_006042, GCK72_010581, GCK72_010582.
3-Hydroxyanthranilate => Cinnavalininate. 2 3-Hydroxyanthranilate + 4 Oxygen <=> Cinnavalininate + 2 Superoxide + 2 Hydrogen peroxide + 2 H+ (R02670, EC 1.11.1.6). Catalysed by catalase: GCK72_005802, GCK72_005803.
Indole-3-acetaldehyde => Indole-3-acetate. Indole-3-acetaldehyde + NAD+ + H2O <=> Indole-3-acetate + NADH + H+ (R02678, EC 1.2.1.3). Catalysed by aldehyde dehydrogenase (NAD+): GCK72_008304, GCK72_017922; aldehyde dehydrogenase family 9 member A1: GCK72_011875, GCK72_009036; aldehyde dehydrogenase family 7 member A1: GCK72_010639.
3-Indoleacetonitrile => Indole-3-acetate. 3-Indoleacetonitrile + 2 H2O <=> Indole-3-acetate + Ammonia (R03093, EC 3.5.5.1). Catalysed by nitrilase: GCK72_008827.
L-Formylkynurenine => Formylanthranilate. L-Formylkynurenine + H2O <=> Formylanthranilate + L-Alanine (R03936, EC 3.7.1.3). Catalysed by kynureninase: GCK72_024520.
Formylanthranilate => Anthranilate. Formylanthranilate + H2O <=> Formate + Anthranilate (R00988, EC 3.5.1.9). Catalysed by arylformamidase: GCK72_013896.
L-Kynurenine => Anthranilate. L-Kynurenine + H2O <=> Anthranilate + L-Alanine (R00987, EC 3.7.1.3). Catalysed by kynureninase: GCK72_024520.
L-Kynurenine => 4-(2-Aminophenyl)-2,4-dioxobutanoate. L-Kynurenine + 2-Oxoglutarate <=> 4-(2-Aminophenyl)-2,4-dioxobutanoate + L-Glutamate (R01956, EC 2.6.1.7). Catalysed by kynurenine---oxoglutarate transaminase / cysteine-S-conjugate beta-lyase / glutamine---phenylpyruvate transaminase: GCK72_025535, GCK72_025546, GCK72_025548, GCK72_026281, GCK72_023073, GCK72_025858.
3-Hydroxy-L-kynurenine => 4-(2-Amino-3-hydroxyphenyl)-2,4-dioxobutanoate. 3-Hydroxy-L-kynurenine + 2-Oxoglutarate <=> 4-(2-Amino-3-hydroxyphenyl)-2,4-dioxobutanoate + L-Glutamate (R04171, EC 2.6.1.7). Catalysed by kynurenine---oxoglutarate transaminase / cysteine-S-conjugate beta-lyase / glutamine---phenylpyruvate transaminase: GCK72_025535, GCK72_025546, GCK72_025548, GCK72_026281, GCK72_023073, GCK72_025858.
2-Oxoadipate => Glutaryl-CoA. 2-Oxoadipate + CoA + NAD+ <=> Glutaryl-CoA + CO2 + NADH + H+ (R01933, EC 1.2.1.-). Catalysed by dihydrolipoyl dehydrogenase: GCK72_012970; 2-oxoglutarate dehydrogenase E2 component (dihydrolipoamide succinyltransferase): GCK72_017981; 2-oxoadipate dehydrogenase E1 component: GCK72_018219.
Glutaryl-CoA => Crotonoyl-CoA. Glutaryl-CoA + Electron-transferring flavoprotein <=> Crotonoyl-CoA + Reduced electron-transferring flavoprotein + CO2 (R02488, EC 1.3.8.6). Catalysed by glutaryl-CoA dehydrogenase: GCK72_005316.
Crotonoyl-CoA => (S)-3-Hydroxybutanoyl-CoA. (S)-3-Hydroxybutanoyl-CoA <=> Crotonoyl-CoA + H2O (R03026, EC 4.2.1.17). Catalysed by enoyl-CoA hydratase: GCK72_001474, GCK72_009505; enoyl-CoA hydratase / long-chain 3-hydroxyacyl-CoA dehydrogenase: GCK72_002699.
(S)-3-Hydroxybutanoyl-CoA => Acetoacetyl-CoA. (S)-3-Hydroxybutanoyl-CoA + NAD+ <=> Acetoacetyl-CoA + NADH + H+ (R01975, EC 1.1.1.35). Catalysed by 3-hydroxyacyl-CoA dehydrogenase: GCK72_014348, GCK72_014349, GCK72_023292, GCK72_018999, GCK72_009424.
Acetoacetyl-CoA => Acetyl-CoA. 2 Acetyl-CoA <=> CoA + Acetoacetyl-CoA (R00238, EC 2.3.1.9). Catalysed by acetyl-CoA C-acetyltransferase: GCK72_006417.
5-Hydroxy-N-formylkynurenine => 5-Hydroxykynurenine. 5-Hydroxy-N-formylkynurenine + H2O <=> 5-Hydroxykynurenine + Formate (R04911, EC 3.5.1.9). Catalysed by arylformamidase: GCK72_013896.
5-Hydroxykynurenine => 5-Hydroxykynurenamine. 5-Hydroxykynurenamine + CO2 <=> 5-Hydroxykynurenine (R04909, EC 4.1.1.28). Catalysed by aromatic-L-amino-acid/L-tryptophan decarboxylase: GCK72_006042, GCK72_010581, GCK72_010582.
5-Hydroxyindoleacetaldehyde => 5-Hydroxyindoleacetate. 5-Hydroxyindoleacetaldehyde + NAD+ + H2O <=> 5-Hydroxyindoleacetate + H+ + NADH (R04903, EC 1.2.1.3). Catalysed by aldehyde dehydrogenase (NAD+): GCK72_008304, GCK72_017922; aldehyde dehydrogenase family 9 member A1: GCK72_011875, GCK72_009036; aldehyde dehydrogenase family 7 member A1: GCK72_010639.
5-Hydroxyindoleacetaldehyde => 5-Hydroxyindoleacetate. 5-Hydroxyindoleacetaldehyde + Oxygen + H2O <=> 5-Hydroxyindoleacetate + Hydrogen peroxide (R04904, EC 1.2.3.1). Catalysed by aldehyde oxidase: GCK72_017166, GCK72_017167.

## Modules complete in this genome
Tryptophan metabolism, tryptophan => kynurenine => 2-aminomuconate (M00038)
